Pyrimidine metabolism - Auritidibacter sp. NML130574
KEGG pathway aul00240
Organism: Auritidibacter sp. NML130574 (Prokaryotes > Bacteria > Actinomycetota > Auritidibacter)
Projected from a reference pathway through KEGG orthologs, so not all of it need apply to this organism.
Only part of this genome's gene assignments is listed here.
Class: Metabolism > Nucleotide metabolism

## Pyrimidine deoxyribonucleotide biosynthesis, UDP => dTTP (module M00938, complete in this genome)
1. UDP => dUDP. dUDP + Thioredoxin disulfide + H2O <=> Thioredoxin + UDP (R02018, EC 1.17.4.1). Catalysed by ribonucleoside-diphosphate reductase alpha chain: nrdE (DCC27_002980), nrdE (DCC27_009440); ribonucleoside-diphosphate reductase beta chain: nrdF (DCC27_002985), nrdF (DCC27_009445).
2. dUDP <=> dUTP. ATP + dUDP <=> ADP + dUTP (R02331, EC 2.7.4.6). Catalysed by nucleoside-diphosphate kinase: DCC27_002505.
3. dUTP => dUMP. dUTP + H2O <=> dUMP + Diphosphate (R02100, EC 3.6.1.23). Catalysed by dUTP diphosphatase: DCC27_004390.
4. dUMP => dTMP. dUMP + 5,10-Methylenetetrahydrofolate <=> Dihydrofolate + dTMP (R02101, EC 2.1.1.45). Catalysed by thymidylate synthase: DCC27_000180.
5. dTMP => dTDP. ATP + dTMP <=> ADP + dTDP (R02094, EC 2.7.4.9). Catalysed by dTMP kinase: tmk (DCC27_007310).
6. dTDP <=> dTTP. ATP + dTDP <=> ADP + dTTP (R02093, EC 2.7.4.6). Catalysed by nucleoside-diphosphate kinase: DCC27_002505.

## Deoxyribonucleotide biosynthesis, ADP/GDP/CDP/UDP => dATP/dGTP/dCTP/dUTP (module M00053, complete in this genome)
1. ADP => dADP. dADP + Thioredoxin disulfide + H2O <=> Thioredoxin + ADP (R02017, EC 1.17.4.1). Catalysed by ribonucleoside-diphosphate reductase alpha chain: nrdE; ribonucleoside-diphosphate reductase beta chain: nrdF.
2. dADP => dATP. ATP + dADP <=> ADP + dATP (R01137, EC 2.7.4.6). Catalysed by nucleoside-diphosphate kinase: DCC27_002505.
3. New starting compound: GDP => dGDP. dGDP + Thioredoxin disulfide + H2O <=> GDP + Thioredoxin (R02019, EC 1.17.4.1). Catalysed by ribonucleoside-diphosphate reductase alpha chain: nrdE; ribonucleoside-diphosphate reductase beta chain: nrdF.
4. dGDP => dGTP. ATP + dGDP <=> ADP + dGTP (R01857, EC 2.7.4.6). Catalysed by nucleoside-diphosphate kinase: DCC27_002505.
5. New starting compound: CDP => dCDP. dCDP + Thioredoxin disulfide + H2O <=> Thioredoxin + CDP (R02024, EC 1.17.4.1). Catalysed by ribonucleoside-diphosphate reductase alpha chain: nrdE; ribonucleoside-diphosphate reductase beta chain: nrdF.
6. dCDP <=> dCTP. ATP + dCDP <=> ADP + dCTP (R02326, EC 2.7.4.6). Catalysed by nucleoside-diphosphate kinase: DCC27_002505.
7. New starting compound: UDP => dUDP. Reaction R02018 (nrdE, nrdF), as in step 1 of module M00938.
8. dUDP <=> dUTP. Reaction R02331 (DCC27_002505), as in step 2 of module M00938.

## De novo pyrimidine biosynthesis, glutamine (+ PRPP) => UMP (module M00051, partly present)
1. L-Glutamine => Carbamoyl phosphate. 2 ATP + L-Glutamine + HCO3- + H2O <=> 2 ADP + Orthophosphate + L-Glutamate + Carbamoyl phosphate (R00575, EC 6.3.5.5). Catalysed by carbamoyl-phosphate synthase large subunit: DCC27_004095; carbamoyl-phosphate synthase small subunit: DCC27_004100.
2. Carbamoyl phosphate => N-Carbamoyl-L-aspartate. Carbamoyl phosphate + L-Aspartate <=> Orthophosphate + N-Carbamoyl-L-aspartate (R01397, EC 2.1.3.2). Catalysed by aspartate carbamoyltransferase catalytic subunit: DCC27_004115.
3. N-Carbamoyl-L-aspartate <=> (S)-Dihydroorotate. (S)-Dihydroorotate + H2O <=> N-Carbamoyl-L-aspartate (R01993, EC 3.5.2.3). Catalysed by dihydroorotase: DCC27_004110.
4. (S)-Dihydroorotate <=> Orotate. (S)-Dihydroorotate + Quinone <=> Orotate + Hydroquinone (R01868, EC 1.3.5.2). Catalysed by dihydroorotate dehydrogenase: DCC27_003850.
5. Orotate + 5-Phospho-alpha-D-ribose 1-diphosphate <=> Orotidine 5'-phosphate. Orotidine 5'-phosphate + Diphosphate <=> Orotate + 5-Phospho-alpha-D-ribose 1-diphosphate (R01870, EC 2.4.2.10). Catalysed by orotate phosphoribosyltransferase: DCC27_008325.
6. Orotidine 5'-phosphate => UMP. Orotidine 5'-phosphate <=> UMP + CO2 (R00965, EC 4.1.1.23). Catalysed by orotidine-5'-phosphate decarboxylase: pyrF (DCC27_004090).

## Pyrimidine ribonucleotide biosynthesis, UMP => UDP/UTP,CDP/CTP (module M00052, partly present)
1. UMP <=> UDP. ATP + UMP <=> ADP + UDP (R00158, EC 2.7.4.22). Catalysed by uridylate kinase: DCC27_005450.
2. UDP <=> UTP. ATP + UDP <=> ADP + UTP (R00156, EC 2.7.4.6). Catalysed by nucleoside-diphosphate kinase: DCC27_002505.
3. UTP => CTP. Reaction R00571 or R00573.
4. CTP <=> CDP. ATP + CDP <=> ADP + CTP (R00570, EC 2.7.4.6). Catalysed by nucleoside-diphosphate kinase: DCC27_002505.

## Further reactions
Uracil => UMP. UMP + Diphosphate <=> Uracil + 5-Phospho-alpha-D-ribose 1-diphosphate (R00966, EC 2.4.2.9). Catalysed by uracil phosphoribosyltransferase: DCC27_007430; pyrimidine operon attenuation protein / uracil phosphoribosyltransferase: pyrR (DCC27_004120).
UMP => Uridine. UMP + H2O <=> Uridine + Orthophosphate (R00963, EC 3.1.3.5). Catalysed by 5'-nucleotidase: DCC27_005790.
dUMP => dUDP. ATP + dUMP <=> ADP + dUDP (R02098, EC 2.7.4.9). Catalysed by dTMP kinase: tmk.
dUMP => Deoxyuridine. dUMP + H2O <=> Deoxyuridine + Orthophosphate (R02102, EC 3.1.3.5). Catalysed by 5'-nucleotidase: DCC27_005790.
Deoxyuridine => dUMP. ATP + Deoxyuridine <=> ADP + dUMP (R02099, EC 2.7.1.21). Catalysed by thymidine kinase: DCC27_008065.
Deoxyuridine <=> Uracil. Deoxyuridine + Orthophosphate <=> Uracil + 2-Deoxy-D-ribose 1-phosphate (R02484, EC 2.4.2.4). Catalysed by thymidine phosphorylase: DCC27_006545.
dTMP => Thymidine. dTMP + H2O <=> Thymidine + Orthophosphate (R01569, EC 3.1.3.5). Catalysed by 5'-nucleotidase: DCC27_005790.
Thymidine => dTMP. ATP + Thymidine <=> ADP + dTMP (R01567, EC 2.7.1.21). Catalysed by thymidine kinase: DCC27_008065.
Thymidine <=> Thymine + 2-Deoxy-D-ribose 1-phosphate. Thymidine + Orthophosphate <=> Thymine + 2-Deoxy-D-ribose 1-phosphate (R01570, EC 2.4.2.4). Catalysed by thymidine phosphorylase: DCC27_006545.
dTTP => dTMP. dTTP + H2O <=> dTMP + Diphosphate (R11323, EC 3.6.1.-). Catalysed by nucleoside triphosphate pyrophosphatase: maf (DCC27_005900).
UTP => UMP. UTP + H2O <=> UMP + Diphosphate (R00662, EC 3.6.1.-). Catalysed by nucleoside triphosphate pyrophosphatase: maf.
CTP => CMP. CTP + H2O <=> CMP + Diphosphate (R00515, EC 3.6.1.-). Catalysed by nucleoside triphosphate pyrophosphatase: maf.
CMP => Cytidine. CMP + H2O <=> Cytidine + Orthophosphate (R00511, EC 3.1.3.5). Catalysed by 5'-nucleotidase: DCC27_005790.
CMP <=> CDP. ATP + CMP <=> ADP + CDP (R00512, EC 2.7.4.25). Catalysed by CMP/dCMP kinase: cmk (DCC27_004780).
dCMP => Deoxycytidine. dCMP + H2O <=> Deoxycytidine + Orthophosphate (R01664, EC 3.1.3.5). Catalysed by 5'-nucleotidase: DCC27_005790.
dCMP <=> dCDP. ATP + dCMP <=> ADP + dCDP (R01665, EC 2.7.4.25). Catalysed by CMP/dCMP kinase: cmk.
2'-Deoxy-5-hydroxymethylcytidine-5'-diphosphate => 2'-Deoxy-5-hydroxymethylcytidine-5'-triphosphate. 2'-Deoxy-5-hydroxymethylcytidine-5'-diphosphate + ATP <=> 2'-Deoxy-5-hydroxymethylcytidine-5'-triphosphate + ADP (R00139, EC 2.7.4.6). Catalysed by nucleoside-diphosphate kinase: DCC27_002505.
Deoxycytidine => Deoxyuridine. Deoxycytidine + H2O <=> Deoxyuridine + Ammonia (R02485, EC 3.5.4.5). Catalysed by cytidine deaminase: DCC27_006550.
dCTP => dUTP. dCTP + H2O <=> dUTP + Ammonia (R02325, EC 3.5.4.13). Catalysed by dCTP deaminase: DCC27_011615.
Cytidine => Uridine. Cytidine + H2O <=> Uridine + Ammonia (R01878, EC 3.5.4.5). Catalysed by cytidine deaminase: DCC27_006550.

## Modules complete in this genome
Deoxyribonucleotide biosynthesis, ADP/GDP/CDP/UDP => dATP/dGTP/dCTP/dUTP (M00053)
Pyrimidine deoxyribonucleotide biosynthesis, UDP => dTTP (M00938)
